Chloroalkane and chloroalkene degradation - Staphylococcus muscae
KEGG pathway smus00625
Organism: Staphylococcus muscae (Prokaryotes > Bacteria > Bacilli > Staphylococcus)
Projected from a reference pathway through KEGG orthologs, so not all of it need apply to this organism.
Only part of this genome's gene assignments is listed here.
Class: Metabolism > Xenobiotics biodegradation and metabolism

Reactions:
* Chloroacetaldehyde => Chloroacetic acid. Chloroacetaldehyde + NAD+ + H2O <=> Chloroacetic acid + NADH + H+ (R05286, EC 1.2.1.3). Catalysed by aldehyde dehydrogenase (NAD+): C7J88_04870, C7J88_04875.
* trans-3-Chloro-2-propene-1-ol => trans-3-Chloroallyl aldehyde. trans-3-Chloro-2-propene-1-ol + NAD+ <=> trans-3-Chloroallyl aldehyde + NADH + H+ (R05233, EC 1.1.1.1). Catalysed by alcohol dehydrogenase, propanol-preferring: C7J88_04435.
* trans-3-Chloroallyl aldehyde => trans-3-Chloroacrylic acid. trans-3-Chloroallyl aldehyde + H2O <=> trans-3-Chloroacrylic acid + 2 H+ (R05237, EC 1.2.1.3). Catalysed by aldehyde dehydrogenase (NAD+): C7J88_04870, C7J88_04875.
* cis-3-Chloro-2-propene-1-ol => cis-3-Chloroallyl aldehyde. cis-3-Chloro-2-propene-1-ol + NAD+ <=> cis-3-Chloroallyl aldehyde + NADH + H+ (R05234, EC 1.1.1.1). Catalysed by alcohol dehydrogenase, propanol-preferring: C7J88_04435.
* cis-3-Chloroallyl aldehyde => cis-3-Chloroacrylic acid. cis-3-Chloroallyl aldehyde + H2O <=> cis-3-Chloroacrylic acid + 2 H+ (R05238, EC 1.2.1.3). Catalysed by aldehyde dehydrogenase (NAD+): C7J88_04870, C7J88_04875.
